ERK pathway in Huntington's disease
Bos taurus pathway, WikiPathways WP3853
This pathway was inferred from Homo sapiens pathway WP3853.gpml (WP3853_r141601) with a 100.0% conversion rate.
Classified as: Huntington's disease; Huntington's disease pathway; signaling pathway; disease pathway

This ERK pathway is implicated in Huntington's disease. The ligands BDNF, EGF, and Glu bind to their respective receptors (TrkB, EGFR, mGluR) and start a signal transduction pathway starting with RAS and RAF1, which leads to the stimulation of MEK then ERK. ERK promotes function of MSK1 (a downstream kinase), ElK1 and CREB (transcription factors), and caspases 3/7 (apoptotic molecules). These downstream targets are implicated in producing the effects of Huntington's disease at the cellular level. This pathway is based on Figure 1 from Bodai et al.

Proteins on this pathway have targeted assays available via the CPTAC Assay Portal

Steps of the pathway:
- HTT -| EGF
- HTT stimulates Glutamate
- HTT -| BDNF
- HTT stimulates (MAPK1, MAPK3)
- EGF -> EGFR
- EGFR -> HRAS
- HRAS -> RAF1
- RAF1 -> (MAP2K1, MAP2K2)
- (MAP2K1, MAP2K2) -> (MAPK1, MAPK3)
- (MAPK1, MAPK3) -> RPS6KA5
- (MAPK1, MAPK3) -> (CREB1, ELK1)
- (MAPK1, MAPK3) -> (CASP7, CASP3)
- Glutamate -> GRM1
- GRM1 -> RAF1
- BDNF -> NTRK2
- NTRK2 -> HRAS

Gene products (17): CREB1, CASP7, HRAS, CASP3, NTRK2, RPS6KA5, GRM1, ELK1, MAPK1, BDNF, HTT, EGF, EGFR, RAF1, MAP2K1, MAP2K2, MAPK3

Small molecules: Glutamate

Diagram labels: Ligands; Receptors; Signal transducers; Downstream targets; Downstream kinases; Transcription factors; Apoptotic molecules
Notes on components:
- HTT: mutant Huntingtin
References:
- Bodai L et al. (2012) A novel target for Huntington's disease: ERK at the crossroads of signaling. The ERK signaling pathway is implicated in Huntington's disease and its upregulation ameliorates pathology. Bioessays. PMID 22334892